Heme biosynthesis in Clostridium tetani E88 Massachusetts

Genome GCF_000007625.1 (Clostridia); 8 of 14 orthologous groups present.

- GlnS, Glutamyl-tRNA synthetase (COG0008; EC 6.1.1.17): CTC_RS04915 (WP_035125348.1, 488 aa)
- HemA, Glutamyl-tRNA reductase (COG0373; EC 1.2.1.70): CTC_RS03615 (WP_011098993.1, 399 aa)
- HemL, Glutamate-1-semialdehyde aminotransferase (COG0001; EC 5.4.3.8): CTC_RS03640 (WP_011098998.1, 422 aa)
- HemB, Delta-aminolevulinic acid dehydratase (porphobilinogen synthase) (COG0113; EC 4.2.1.24): CTC_RS03635 (WP_035110296.1, 326 aa)
- HemC, Porphobilinogen deaminase (COG0181; EC 2.5.1.61): CTC_RS03625 (WP_011098995.1, 290 aa)
- HemD, Uroporphyrinogen-III synthase (COG1587; EC 4.2.1.75): CTC_RS03630 (WP_011098996.1, 485 aa)
- HemN, Coproporphyrinogen III oxidase, SAM-dependent (COG0635; EC 1.3.98.3): CTC_RS04220 (WP_011099105.1, 460 aa), CTC_RS10435 (WP_011100195.1, 382 aa), CTC_RS11320 (WP_035124405.1, 473 aa), CTC_RS13035 (WP_011100659.1, 439 aa)
- CysG2, Siroheme synthase (precorrin-2 oxidase/ferrochelatase domain) (COG1648; EC 1.3.1.76): CTC_RS03620 (WP_011098994.1, 243 aa)
Not found in this genome: HemE (COG0407), HemF (COG0408), FldA (COG0716), HemY (COG1232), HemJ (COG1981), HemH (COG0276)
